Sodium- and chloride-dependent transporter XTRP3 (Sodium- and chloride-dependent GABA transporter ine, ine, UniProt Q94917)

Organism: Drosophila melanogaster

Transport
Imino acids: Extracellular Space => Cytosol; Sodium: Extracellular Space => Cytosol; Chloride ion: Extracellular Space => Cytosol; transporter in Cell Membrane

Function
Plays a role in neuronal membrane excitation, important for normal response properties of the photoreceptor. Able to control excitability from either neurons or glia cells. Ine negatively regulates neuronal sodium channels. Controls neurotransmitter-mediated signaling pathways associated with the structure of the larval peripheral nerve, ine and eag control perineurial glial growth through partially redundant pathways. Isoform A and isoform B are both functional, although isoform A functions with greater efficiency. Has a role in osmolyte transport within the Malpighian tubule and hindgut.